A KEGG organism pathway
Organism: Candidatus Moanibacter tarae (Prokaryotes > Bacteria > Verrucomicrobiota > Moanibacter)
The steps and any description are KEGG's general ones. This genome's genes are matched to them by orthology.

## Reactions
- UDP-glucose => UDP-glucuronate. UDP-glucose + H2O + 2 NAD+ <=> UDP-glucuronate + 2 NADH + 2 H+ (R00286, EC 1.1.1.22). Catalysed by UDPglucose 6-dehydrogenase: rkpK (DF168_01495).
- L-Gulonate <=> L-Gulono-1,4-lactone. L-Gulono-1,4-lactone + H2O <=> L-Gulonate (R02933, EC 3.1.1.17). Catalysed by gluconolactonase: gnl_1 (DF168_00621), gnl_2 (DF168_00793).
- L-Galactose => L-Galactono-1,4-lactone. L-Galactose + NAD+ <=> L-Galactono-1,4-lactone + NADH + H+ (R07675, EC 1.1.1.122). Catalysed by D-threo-aldose 1-dehydrogenase: iolS_1 (DF168_00002), fdh_1 (DF168_00386), pld1_1 (DF168_00657), fdh_2 (DF168_01305), pld1_2 (DF168_01325), pld1_3 (DF168_01638).
- 5-Dehydro-4-deoxy-D-glucarate <=> 2-Hydroxy-3-oxopropanoate + Pyruvate. 5-Dehydro-4-deoxy-D-glucarate <=> Pyruvate + 2-Hydroxy-3-oxopropanoate (R02754, EC 4.1.2.20). Catalysed by 2-dehydro-3-deoxyglucarate aldolase: garL_1 (DF168_00001), garL_2 (DF168_00210).
- 2-Hydroxy-3-oxopropanoate + Pyruvate <=> 2-Dehydro-3-deoxy-D-glucarate (R03277, EC 4.1.2.20). Catalysed by 2-dehydro-3-deoxyglucarate aldolase: garL_1, garL_2.
- 2-Dehydro-3-deoxy-L-arabinonate <=> 2,5-Dioxopentanoate. 2-Dehydro-3-deoxy-L-arabinonate <=> 2,5-Dioxopentanoate + H2O (R02278, EC 4.2.1.43). Catalysed by 2-keto-3-deoxy-L-arabinonate dehydratase: araD_1 (DF168_00716), araD_2 (DF168_00971).
- D-Galacturonate => D-Galactaro-1,5-lactone. D-Galacturonate + NAD+ <=> D-Galactaro-1,5-lactone + NADH + H+ (R10841, EC 1.1.1.203). Catalysed by uronate dehydrogenase: DF168_00724, udh_4 (DF168_00738), udh_7 (DF168_02172).
- D-Galactaro-1,4-lactone <=> 5-Dehydro-4-deoxy-D-glucarate (R10847, EC 5.5.1.27). Catalysed by D-galactarolactone cycloisomerase: gci_1 (DF168_00017).
- D-Arabinonate <=> 2-Dehydro-3-deoxy-D-xylonate. D-Arabinonate <=> 2-Dehydro-3-deoxy-D-xylonate + H2O (R03032, EC 4.2.1.5). Catalysed by D-arabinonate dehydratase: gci_8 (DF168_00938).
- 2-Dehydro-3-deoxy-D-xylonate <=> 2,5-Dioxopentanoate. 2-Dehydro-3-deoxy-D-xylonate <=> 2,5-Dioxopentanoate + H2O (R09186, EC 4.2.1.141). Catalysed by 2-dehydro-3-deoxy-D-arabinonate dehydratase: yisK_2 (DF168_01379).

This pathway is Ascorbate and aldarate metabolism - Candidatus Moanibacter tarae.
KEGG pathway mtar00053
Class: Metabolism > Carbohydrate metabolism

## Modules complete in this genome
- UDP-GlcA/GalA biosynthesis, UDP-Glc => UDP-GlcA => UDP-GalA (M00999)
